One subsystem of EMBL GEMs Lysobacter arseniciresistens ZS79, a genome-scale metabolic model of Lysobacter arseniciresistens ZS79: 157 reactions and 15 genes.
The model file names no subsystems; reactions are grouped by the subsystem or pathway that their identifiers have in BiGG, VMH, KEGG or MetaCyc, so a group may be only a fragment of its pathway.

1. 2-acyl-glycerophospho-ethanolamine acyltransferase (n-C12:0)
   2-Acyl-sn-glycero-3-phosphoethanolamine (n-C12:0) + ATP + Dodecanoate (n-C12:0) → AMP + Phosphatidylethanolamine (didodecanoyl, n-C12:0) + Diphosphate  (cytosol)
   Genes: WP_036210721.1

2. 2-acyl-glycerophospho-ethanolamine acyltransferase (n-C14:0)
   2-Acyl-sn-glycero-3-phosphoethanolamine (n-C14:0) + ATP + Tetradecanoate (n-C14:0) → AMP + Phosphatidylethanolamine (ditetradecanoyl, n-C14:0) + Diphosphate  (cytosol)
   Genes: WP_036210721.1

3. 2-acyl-glycerophospho-ethanolamine acyltransferase (n-C14:1)
   2-Acyl-sn-glycero-3-phosphoethanolamine (n-C14:1) + ATP + Tetradecenoate (n-C14:1) → AMP + Phosphatidylethanolamine (ditetradec-7-enoyl, n-C14:1) + Diphosphate  (cytosol)
   Genes: WP_036210721.1

4. 2-acyl-glycerophospho-ethanolamine acyltransferase (n-C16:0), EC 2.3.1.40
   2-Acyl-sn-glycero-3-phosphoethanolamine (n-C16:0) + ATP + Hexadecanoate (n-C16:0) → AMP + Phosphatidylethanolamine (dihexadecanoyl, n-C16:0) + Diphosphate  (cytosol)
   Genes: WP_036210721.1

5. 2-acyl-glycerophospho-ethanolamine acyltransferase (n-C16:1)
   2-Acyl-sn-glycero-3-phosphoethanolamine (n-C16:1) + ATP + Hexadecenoate (n-C16:1) → AMP + Phosphatidylethanolamine (dihexadec-9enoyl, n-C16:1) + Diphosphate  (cytosol)
   Genes: WP_036210721.1

6. 2-acyl-glycerophospho-ethanolamine acyltransferase (n-C18:0), EC 2.3.1.40
   2-Acyl-sn-glycero-3-phosphoethanolamine (n-C18:0) + ATP + Octadecanoate (n-C18:0) → AMP + Phosphatidylethanolamine (dioctadecanoyl, n-C18:0) + Diphosphate  (cytosol)
   Genes: WP_036210721.1

7. 2-acyl-glycerophospho-ethanolamine acyltransferase (n-C18:1)
   2-Acyl-sn-glycero-3-phosphoethanolamine (n-C18:1) + ATP + Octadecenoate (n-C18:1) → AMP + Phosphatidylethanolamine (dioctadec-11-enoyl, n-C18:1) + Diphosphate  (cytosol)
   Genes: WP_036210721.1

8. 2-acyl-glycerophospho-glycerol acyltransferase (n-C12:0)
   2-Acyl-sn-glycero-3-phosphoglycerol (n-C12:0) + ATP + Dodecanoate (n-C12:0) → AMP + Phosphatidylglycerol (didodecanoyl, n-C12:0) + Diphosphate  (cytosol)
   Genes: WP_036210721.1

9. 2-acyl-glycerophospho-glycerol acyltransferase (n-C14:0)
   2-Acyl-sn-glycero-3-phosphoglycerol (n-C14:0) + ATP + Tetradecanoate (n-C14:0) → AMP + Phosphatidylglycerol (ditetradecanoyl, n-C14:0) + Diphosphate  (cytosol)
   Genes: WP_036210721.1

10. 2-acyl-glycerophospho-glycerol acyltransferase (n-C14:1)
   2-Acyl-sn-glycero-3-phosphoglycerol (n-C14:1) + ATP + Tetradecenoate (n-C14:1) → AMP + Phosphatidylglycerol (ditetradec-7-enoyl, n-C14:1) + Diphosphate  (cytosol)
   Genes: WP_036210721.1

11. 2-acyl-glycerophospho-glycerol acyltransferase (n-C16:0)
   2-Acyl-sn-glycero-3-phosphoglycerol (n-C16:0) + ATP + Hexadecanoate (n-C16:0) → AMP + Phosphatidylglycerol (dihexadecanoyl, n-C16:0) + Diphosphate  (cytosol)
   Genes: WP_036210721.1

12. 2-acyl-glycerophospho-glycerol acyltransferase (n-C16:1)
   2-Acyl-sn-glycero-3-phosphoglycerol (n-C16:1) + ATP + Hexadecenoate (n-C16:1) → AMP + Phosphatidylglycerol (dihexadec-9-enoyl, n-C16:1) + Diphosphate  (cytosol)
   Genes: WP_036210721.1

13. 2-acyl-glycerophospho-glycerol acyltransferase (n-C18:0)
   2-Acyl-sn-glycero-3-phosphoglycerol (n-C18:0) + ATP + Octadecanoate (n-C18:0) → AMP + Phosphatidylglycerol (dioctadecanoyl, n-C18:0) + Diphosphate  (cytosol)
   Genes: WP_036210721.1

14. 2-acyl-glycerophospho-glycerol acyltransferase (n-C18:1)
   2-Acyl-sn-glycero-3-phosphoglycerol (n-C18:1) + ATP + Octadecenoate (n-C18:1) → AMP + Phosphatidylglycerol (dioctadec-11-enoyl, n-C18:1) + Diphosphate  (cytosol)
   Genes: WP_036210721.1

15. Glycerol-3-phosphate dehydrogenase (NADP), EC 1.1.1.94
   Dihydroxyacetone phosphate + H+ + Nicotinamide adenine dinucleotide phosphate - reduced → Glycerol 3-phosphate + Nicotinamide adenine dinucleotide phosphate  (cytosol)
   Genes: WP_052101544.1

16. Glycerol-3-phosphate acyltransferase (C12:0), EC 2.3.1.15
   Dodecanoyl-ACP (n-C12:0ACP) + Glycerol 3-phosphate → 1-dodecanoyl-sn-glycerol 3-phosphate + Acyl carrier protein  (cytosol)
   Genes: WP_081975044.1

17. 1-tetradecanoyl-sn-glycerol 3-phosphate O-acyltransferase (n-C12:0), EC 2.3.1.51
   1-dodecanoyl-sn-glycerol 3-phosphate + Dodecanoyl-ACP (n-C12:0ACP) → Acyl carrier protein + 1,2-didodecanoyl-sn-glycerol 3-phosphate  (cytosol)

18. CDP-diacylglycerol synthetase (n-C12:0), EC 2.7.7.41
   CTP + H+ + 1,2-didodecanoyl-sn-glycerol 3-phosphate → CDP-1,2-didodecanoylglycerol + Diphosphate  (cytosol)
   Genes: WP_036208325.1

19. Phosphatidylglycerol synthase (n-C12:0), EC 2.7.8.5
   CDP-1,2-didodecanoylglycerol + Glycerol 3-phosphate → CMP + H+ + Phosphatidylglycerophosphate (didodecanoyl, n-C12:0)  (cytosol)
   Genes: WP_036206240.1

20. Phosphatidylglycerol phosphate phosphatase (n-C14:0), EC 3.1.3.27
   H2O + Phosphatidylglycerophosphate (didodecanoyl, n-C12:0) → Phosphatidylglycerol (didodecanoyl, n-C12:0) + Phosphate  (cytosol)
   Genes: WP_052101227.1

21. Phosphatidylserine syntase (n-C12:0), EC 2.7.8.8
   CDP-1,2-didodecanoylglycerol + L-Serine → CMP + H+ + Phosphatidylserine (didodecanoyl, n-C12:0)  (cytosol)
   Genes: WP_036211896.1

22. Phosphatidylserine decarboxylase (n-C12:0), EC 4.1.1.65
   H+ + Phosphatidylserine (didodecanoyl, n-C12:0) → CO2 + Phosphatidylethanolamine (didodecanoyl, n-C12:0)  (cytosol)
   Genes: WP_036207887.1

23. Phosphatidate phosphatase (n-C12:0)
   H2O + 1,2-didodecanoyl-sn-glycerol 3-phosphate → 1,2-Diacyl-sn-glycerol (didodecanoyl, n-C12:0) + Phosphate  (cytosol)
   Genes: WP_052101227.1

24. Diacylglycerol kinase (n-C12:0)
   1,2-Diacyl-sn-glycerol (didodecanoyl, n-C12:0) + ATP → ADP + H+ + 1,2-didodecanoyl-sn-glycerol 3-phosphate  (cytosol)
   Genes: WP_036209986.1

25. Glycerol-3-phosphate acyltransferase (C14:0), EC 2.3.1.15
   Glycerol 3-phosphate + Myristoyl-ACP (n-C14:0ACP) → 1-tetradecanoyl-sn-glycerol 3-phosphate + Acyl carrier protein  (cytosol)

26. 1-tetradecanoyl-sn-glycerol 3-phosphate O-acyltransferase (n-C14:0), EC 2.3.1.51
   1-tetradecanoyl-sn-glycerol 3-phosphate + Myristoyl-ACP (n-C14:0ACP) → Acyl carrier protein + 1,2-ditetradecanoyl-sn-glycerol 3-phosphate  (cytosol)

27. CDP-diacylglycerol synthetase (n-C14:0), EC 2.7.7.41
   CTP + H+ + 1,2-ditetradecanoyl-sn-glycerol 3-phosphate → CDP-1,2-ditetradecanoylglycerol + Diphosphate  (cytosol)
   Genes: WP_036208325.1

28. Phosphatidylglycerol synthase (n-C14:0)
   CDP-1,2-ditetradecanoylglycerol + Glycerol 3-phosphate → CMP + H+ + Phosphatidylglycerophosphate (ditetradecanoyl, n-C14:0)  (cytosol)
   Genes: WP_036206240.1

29. Phosphatidylglycerol phosphate phosphatase (n-C14:0)
   H2O + Phosphatidylglycerophosphate (ditetradecanoyl, n-C14:0) → Phosphatidylglycerol (ditetradecanoyl, n-C14:0) + Phosphate  (cytosol)
   Genes: WP_052101227.1

30. Phosphatidylserine syntase (n-C14:0)
   CDP-1,2-ditetradecanoylglycerol + L-Serine → CMP + H+ + Phosphatidylserine (ditetradecanoyl, n-C14:0)  (cytosol)

31. Phosphatidylserine decarboxylase (n-C14:0)
   H+ + Phosphatidylserine (ditetradecanoyl, n-C14:0) → CO2 + Phosphatidylethanolamine (ditetradecanoyl, n-C14:0)  (cytosol)

32. Phosphatidate phosphatase (n-C14:0)
   H2O + 1,2-ditetradecanoyl-sn-glycerol 3-phosphate → 1,2-Diacyl-sn-glycerol (ditetradecanoyl, n-C14:0) + Phosphate  (cytosol)
   Genes: WP_052101227.1

33. Diacylglycerol kinase (n-C14:0)
   1,2-Diacyl-sn-glycerol (ditetradecanoyl, n-C14:0) + ATP → ADP + H+ + 1,2-ditetradecanoyl-sn-glycerol 3-phosphate  (cytosol)
   Genes: WP_036209986.1

34. Glycerol-3-phosphate acyltransferase (C14:1), EC 2.3.1.15
   Glycerol 3-phosphate + Cis-tetradec-7-enoyl-[acyl-carrier protein] (n-C14:1) → 1-tetradec-7-enoyl-sn-glycerol 3-phosphate + Acyl carrier protein  (cytosol)

35. 1-tetradec-7-enoyl-sn-glycerol 3-phosphate O-acyltransferase (n-C14:1), EC 2.3.1.51
   1-tetradec-7-enoyl-sn-glycerol 3-phosphate + Cis-tetradec-7-enoyl-[acyl-carrier protein] (n-C14:1) → Acyl carrier protein + 1,2-ditetradec-7-enoyl-sn-glycerol 3-phosphate  (cytosol)

36. CDP-diacylglycerol synthetase (n-C14:1), EC 2.7.7.41
   CTP + H+ + 1,2-ditetradec-7-enoyl-sn-glycerol 3-phosphate → CDP-1,2-ditetradec-7-enoylglycerol + Diphosphate  (cytosol)
   Genes: WP_036208325.1

37. Phosphatidylglycerol synthase (n-C14:1)
   CDP-1,2-ditetradec-7-enoylglycerol + Glycerol 3-phosphate → CMP + H+ + Phosphatidylglycerophosphate (ditetradec-7-enoyl, n-C14:1)  (cytosol)
   Genes: WP_036206240.1

38. Phosphatidylglycerol phosphate phosphatase (n-C14:1)
   H2O + Phosphatidylglycerophosphate (ditetradec-7-enoyl, n-C14:1) → Phosphatidylglycerol (ditetradec-7-enoyl, n-C14:1) + Phosphate  (cytosol)
   Genes: WP_052101227.1

39. Phosphatidylserine syntase (n-C14:1)
   CDP-1,2-ditetradec-7-enoylglycerol + L-Serine → CMP + H+ + Phosphatidylserine (ditetradec-7-enoyl, n-C14:1)  (cytosol)

40. Phosphatidylserine decarboxylase (n-C14:1)
   H+ + Phosphatidylserine (ditetradec-7-enoyl, n-C14:1) → CO2 + Phosphatidylethanolamine (ditetradec-7-enoyl, n-C14:1)  (cytosol)

41. Phosphatidate phosphatase (n-C14:1)
   H2O + 1,2-ditetradec-7-enoyl-sn-glycerol 3-phosphate → 1,2-Diacyl-sn-glycerol (ditetradec-7-enoyl, n-C14:1) + Phosphate  (cytosol)
   Genes: WP_052101227.1

42. Diacylglycerol kinase (n-C14:1)
   1,2-Diacyl-sn-glycerol (ditetradec-7-enoyl, n-C14:1) + ATP → ADP + H+ + 1,2-ditetradec-7-enoyl-sn-glycerol 3-phosphate  (cytosol)
   Genes: WP_036209986.1

43. Glycerol-3-phosphate acyltransferase (C16:0), EC 2.3.1.15
   Glycerol 3-phosphate + Palmitoyl-ACP (n-C16:0ACP) → 1-hexadecanoyl-sn-glycerol 3-phosphate + Acyl carrier protein  (cytosol)
   Genes: WP_081975044.1

44. 1-hexadecanoyl-sn-glycerol 3-phosphate O-acyltransferase (n-C16:0), EC 2.3.1.51
   1-hexadecanoyl-sn-glycerol 3-phosphate + Palmitoyl-ACP (n-C16:0ACP) → Acyl carrier protein + 1,2-dihexadecanoyl-sn-glycerol 3-phosphate  (cytosol)
   Genes: WP_036212852.1

45. CDP-diacylglycerol synthetase (n-C16:0), EC 2.7.7.41
   CTP + H+ + 1,2-dihexadecanoyl-sn-glycerol 3-phosphate → CDP-1,2-dihexadecanoylglycerol + Diphosphate  (cytosol)
   Genes: WP_036208325.1

46. Phosphatidylglycerol synthase (n-C16:0), EC 2.7.8.5
   CDP-1,2-dihexadecanoylglycerol + Glycerol 3-phosphate → CMP + H+ + Phosphatidylglycerophosphate (dihexadecanoyl, n-C16:0)  (cytosol)
   Genes: WP_036206240.1

47. Phosphatidylglycerol phosphate phosphatase (n-C16:0), EC 3.1.3.27
   H2O + Phosphatidylglycerophosphate (dihexadecanoyl, n-C16:0) → Phosphatidylglycerol (dihexadecanoyl, n-C16:0) + Phosphate  (cytosol)
   Genes: WP_052101227.1

48. Phosphatidylserine syntase (n-C16:0), EC 2.7.8.8
   CDP-1,2-dihexadecanoylglycerol + L-Serine → CMP + H+ + Phosphatidylserine (dihexadecanoyl, n-C16:0)  (cytosol)
   Genes: WP_036211896.1

49. Phosphatidylserine decarboxylase (n-C16:0), EC 4.1.1.65
   H+ + Phosphatidylserine (dihexadecanoyl, n-C16:0) → CO2 + Phosphatidylethanolamine (dihexadecanoyl, n-C16:0)  (cytosol)
   Genes: WP_036207887.1

50. Phosphatidate phosphatase (n-C16:0), EC 3.1.3.4
   H2O + 1,2-dihexadecanoyl-sn-glycerol 3-phosphate → 1,2-Diacyl-sn-glycerol (dihexadecanoyl, n-C16:0) + Phosphate  (cytosol)
   Genes: WP_052101227.1

51. Diacylglycerol kinase (n-C16:0), EC 2.7.1.107
   1,2-Diacyl-sn-glycerol (dihexadecanoyl, n-C16:0) + ATP → ADP + H+ + 1,2-dihexadecanoyl-sn-glycerol 3-phosphate  (cytosol)
   Genes: WP_036209986.1

52. Glycerol-3-phosphate acyltransferase (C16:1), EC 2.3.1.15
   Glycerol 3-phosphate + Cis-hexadec-9-enoyl-[acyl-carrier protein] (n-C16:1) → 1-hexadec-9-enoyl-sn-glycerol 3-phosphate + Acyl carrier protein  (cytosol)
   Genes: WP_081975044.1

53. 1-hexadec-7-enoyl-sn-glycerol 3-phosphate O-acyltransferase (n-C16:1), EC 2.3.1.51
   1-hexadec-9-enoyl-sn-glycerol 3-phosphate + Cis-hexadec-9-enoyl-[acyl-carrier protein] (n-C16:1) → Acyl carrier protein + 1,2-dihexadec-9-enoyl-sn-glycerol 3-phosphate  (cytosol)

54. CDP-diacylglycerol synthetase (n-C16:1), EC 2.7.7.41
   CTP + H+ + 1,2-dihexadec-9-enoyl-sn-glycerol 3-phosphate → CDP-1,2-dihexadec-9-enoylglycerol + Diphosphate  (cytosol)
   Genes: WP_036208325.1

55. Phosphatidylglycerol synthase (n-C16:1), EC 2.7.8.5
   CDP-1,2-dihexadec-9-enoylglycerol + Glycerol 3-phosphate → CMP + H+ + Phosphatidylglycerophosphate (dihexadec-9-enoyl, n-C16:1)  (cytosol)
   Genes: WP_036206240.1

56. Phosphatidylglycerol phosphate phosphatase (n-C16:1), EC 3.1.3.27
   H2O + Phosphatidylglycerophosphate (dihexadec-9-enoyl, n-C16:1) → Phosphatidylglycerol (dihexadec-9-enoyl, n-C16:1) + Phosphate  (cytosol)
   Genes: WP_052101227.1

57. Phosphatidylserine syntase (n-C16:1), EC 2.7.8.8
   CDP-1,2-dihexadec-9-enoylglycerol + L-Serine → CMP + H+ + Phosphatidylserine (dihexadec-9-enoyl, n-C16:1)  (cytosol)
   Genes: WP_036211896.1

58. Phosphatidylserine decarboxylase (n-C16:1), EC 4.1.1.65
   H+ + Phosphatidylserine (dihexadec-9-enoyl, n-C16:1) → CO2 + Phosphatidylethanolamine (dihexadec-9enoyl, n-C16:1)  (cytosol)
   Genes: WP_036207887.1

59. Phosphatidate phosphatase (n-C16:1)
   H2O + 1,2-dihexadec-9-enoyl-sn-glycerol 3-phosphate → 1,2-Diacyl-sn-glycerol (dihexadec-9-enoyl, n-C16:1) + Phosphate  (cytosol)
   Genes: WP_052101227.1

60. Diacylglycerol kinase (n-C16:1)
   1,2-Diacyl-sn-glycerol (dihexadec-9-enoyl, n-C16:1) + ATP → ADP + H+ + 1,2-dihexadec-9-enoyl-sn-glycerol 3-phosphate  (cytosol)
   Genes: WP_036209986.1

61. Glycerol-3-phosphate acyltransferase (C18:0), EC 2.3.1.15
   Glycerol 3-phosphate + Octadecanoyl-ACP (n-C18:0ACP) → 1-octadecanoyl-sn-glycerol 3-phosphate + Acyl carrier protein  (cytosol)
   Genes: WP_081975044.1

62. 1-octadecanoyl-sn-glycerol 3-phosphate O-acyltransferase (n-C18:0), EC 2.3.1.51
   1-octadecanoyl-sn-glycerol 3-phosphate + Octadecanoyl-ACP (n-C18:0ACP) → Acyl carrier protein + 1,2-dioctadecanoyl-sn-glycerol 3-phosphate  (cytosol)

63. CDP-diacylglycerol synthetase (n-C18:0), EC 2.7.7.41
   CTP + H+ + 1,2-dioctadecanoyl-sn-glycerol 3-phosphate → CDP-1,2-dioctadecanoylglycerol + Diphosphate  (cytosol)
   Genes: WP_036208325.1

64. Phosphatidylglycerol synthase (n-C18:0), EC 2.7.8.5
   CDP-1,2-dioctadecanoylglycerol + Glycerol 3-phosphate → CMP + H+ + Phosphatidylglycerophosphate (dioctadecanoyl, n-C18:0)  (cytosol)
   Genes: WP_036206240.1

65. Phosphatidylglycerol phosphate phosphatase (n-C18:0), EC 3.1.3.27
   H2O + Phosphatidylglycerophosphate (dioctadecanoyl, n-C18:0) → Phosphatidylglycerol (dioctadecanoyl, n-C18:0) + Phosphate  (cytosol)
   Genes: WP_052101227.1

66. Phosphatidylserine syntase (n-C18:0), EC 2.7.8.8
   CDP-1,2-dioctadecanoylglycerol + L-Serine → CMP + H+ + Phosphatidylserine (dioctadecanoyl, n-C18:0)  (cytosol)
   Genes: WP_036211896.1

67. Phosphatidylserine decarboxylase (n-C18:0), EC 4.1.1.65
   H+ + Phosphatidylserine (dioctadecanoyl, n-C18:0) → CO2 + Phosphatidylethanolamine (dioctadecanoyl, n-C18:0)  (cytosol)
   Genes: WP_036207887.1

68. Phosphatidate phosphatase (n-C18:0)
   H2O + 1,2-dioctadecanoyl-sn-glycerol 3-phosphate → 1,2-Diacyl-sn-glycerol (dioctadecanoyl, n-C18:0) + Phosphate  (cytosol)
   Genes: WP_052101227.1

69. Diacylglycerol kinase (n-C18:0)
   1,2-Diacyl-sn-glycerol (dioctadecanoyl, n-C18:0) + ATP → ADP + H+ + 1,2-dioctadecanoyl-sn-glycerol 3-phosphate  (cytosol)
   Genes: WP_036209986.1

70. Glycerol-3-phosphate acyltransferase (C18:1), EC 2.3.1.15
   Glycerol 3-phosphate + Cis-octadec-11-enoyl-[acyl-carrier protein] (n-C18:1) → 1-octadec-11-enoyl-sn-glycerol 3-phosphate + Acyl carrier protein  (cytosol)
   Genes: WP_081975044.1

71. 1-octadec-7-enoyl-sn-glycerol 3-phosphate O-acyltransferase (n-C18:1), EC 2.3.1.51
   1-octadec-11-enoyl-sn-glycerol 3-phosphate + Cis-octadec-11-enoyl-[acyl-carrier protein] (n-C18:1) → Acyl carrier protein + 1,2-dioctadec-11-enoyl-sn-glycerol 3-phosphate  (cytosol)

72. CDP-diacylglycerol synthetase (n-C18:1), EC 2.7.7.41
   CTP + H+ + 1,2-dioctadec-11-enoyl-sn-glycerol 3-phosphate → CDP-1,2-dioctadec-11-enoylglycerol + Diphosphate  (cytosol)
   Genes: WP_036208325.1

73. Phosphatidylglycerol synthase (n-C18:1), EC 2.7.8.5
   CDP-1,2-dioctadec-11-enoylglycerol + Glycerol 3-phosphate → CMP + H+ + Phosphatidylglycerophosphate (dioctadec-11-enoyl, n-C18:1)  (cytosol)
   Genes: WP_036206240.1

74. Phosphatidylglycerol phosphate phosphatase (n-C18:1), EC 3.1.3.27
   H2O + Phosphatidylglycerophosphate (dioctadec-11-enoyl, n-C18:1) → Phosphatidylglycerol (dioctadec-11-enoyl, n-C18:1) + Phosphate  (cytosol)
   Genes: WP_052101227.1

75. Phosphatidylserine syntase (n-C18:1), EC 2.7.8.8
   CDP-1,2-dioctadec-11-enoylglycerol + L-Serine → CMP + H+ + Phosphatidylserine (dioctadec-11-enoyl, n-C18:1)  (cytosol)
   Genes: WP_036211896.1

76. Phosphatidylserine decarboxylase (n-C18:1), EC 4.1.1.65
   H+ + Phosphatidylserine (dioctadec-11-enoyl, n-C18:1) → CO2 + Phosphatidylethanolamine (dioctadec-11-enoyl, n-C18:1)  (cytosol)
   Genes: WP_036207887.1

77. Phosphatidate phosphatase (n-C18:1)
   H2O + 1,2-dioctadec-11-enoyl-sn-glycerol 3-phosphate → 1,2-Diacyl-sn-glycerol (dioctadec-11-enoyl, n-C18:1) + Phosphate  (cytosol)
   Genes: WP_052101227.1

78. Diacylglycerol kinase (n-C18:1)
   1,2-Diacyl-sn-glycerol (dioctadec-11-enoyl, n-C18:1) + ATP → ADP + H+ + 1,2-dioctadec-11-enoyl-sn-glycerol 3-phosphate  (cytosol)
   Genes: WP_036209986.1

79. Phosphatidylglycerol phosphate phosphatase (periplasm, n-C14:0), EC 3.1.3.27
   H2O + Phosphatidylglycerophosphate (didodecanoyl, n-C12:0) → Phosphatidylglycerol (didodecanoyl, n-C12:0) + Phosphate  (periplasm)
   Genes: WP_052101227.1

80. Cardiolipin synthase (periplasmic, n-C12:0)
   2 Phosphatidylglycerol (didodecanoyl, n-C12:0) ⇌ Cardiolipin (tetradodecanoyl, n-C12:0) + Glycerol  (periplasm)
   Genes: WP_036206298.1 or WP_052101314.1 or WP_052101523.1

81. Cardiolipin hydrolase (periplasm, n-C12:0)
   Cardiolipin (tetradodecanoyl, n-C12:0) + H2O → H+ + 1,2-didodecanoyl-sn-glycerol 3-phosphate + Phosphatidylglycerol (didodecanoyl, n-C12:0)  (periplasm)

82. Phospholipase A2 (phosphatidate, n-C12:0) (periplasm), EC 3.1.1.4
   H2O + 1,2-didodecanoyl-sn-glycerol 3-phosphate → 1-dodecanoyl-sn-glycerol 3-phosphate + Dodecanoate (n-C12:0) + H+  (periplasm)
   Genes: WP_052100845.1

83. Lysophospholipase L1 (2-acylglycerophosphotidate, n-C12:0) (periplasm), EC 3.1.1.5
   1-dodecanoyl-sn-glycerol 3-phosphate + H2O → Dodecanoate (n-C12:0) + Glycerol 3-phosphate + H+  (periplasm)
   Genes: WP_081975010.1

84. Phospholipase A1 (phosphatidylglycerol, n-C12:0) (periplasm)
   H2O + Phosphatidylglycerol (didodecanoyl, n-C12:0) → 2-Acyl-sn-glycero-3-phosphoglycerol (n-C12:0) + Dodecanoate (n-C12:0) + H+  (periplasm)
   Genes: WP_052100845.1

85. Phospholipase A2 (phosphatidylglycerol, n-C12:0) (periplasm)
   H2O + Phosphatidylglycerol (didodecanoyl, n-C12:0) → 1-Acyl-sn-glycero-3-phosphoglycerol (n-C12:0) + Dodecanoate (n-C12:0) + H+  (periplasm)
   Genes: WP_052100845.1

86. Lysophospholipase L1 (2-acylglycerophosphoglycerol, n-C12:0) (periplasm)
   1-Acyl-sn-glycero-3-phosphoglycerol (n-C12:0) + H2O → Dodecanoate (n-C12:0) + Glycerophosphoglycerol + H+  (periplasm)
   Genes: WP_081975010.1

87. Glycerophosphodiester phosphodiesterase (Glycerophosphoglycerol), EC 3.1.4.46
   Glycerophosphoglycerol + H2O → Glycerol + Glycerol 3-phosphate + H+  (periplasm)

88. Cardiolipin synthase (periplasmic, n-C14:0)
   2 Phosphatidylglycerol (ditetradecanoyl, n-C14:0) ⇌ Cardiolipin (tetratetradecanoyl, n-C14:0) + Glycerol  (periplasm)
   Genes: WP_036206298.1 or WP_052101314.1 or WP_052101523.1

89. Cardiolipin hydrolase (periplasm, n-C14:0)
   Cardiolipin (tetratetradecanoyl, n-C14:0) + H2O → H+ + 1,2-ditetradecanoyl-sn-glycerol 3-phosphate + Phosphatidylglycerol (ditetradecanoyl, n-C14:0)  (periplasm)

90. Phospholipase A2 (phosphatidate, n-C14:0) (periplasm), EC 3.1.1.4
   H2O + 1,2-ditetradecanoyl-sn-glycerol 3-phosphate → 1-tetradecanoyl-sn-glycerol 3-phosphate + H+ + Tetradecanoate (n-C14:0)  (periplasm)
   Genes: WP_052100845.1

91. Lysophospholipase L1 (2-acylglycerophosphotidate, n-C14:0) (periplasm), EC 3.1.1.5
   1-tetradecanoyl-sn-glycerol 3-phosphate + H2O → Glycerol 3-phosphate + H+ + Tetradecanoate (n-C14:0)  (periplasm)
   Genes: WP_081975010.1

92. Phospholipase A1 (phosphatidylglycerol, n-C14:0) (periplasm)
   H2O + Phosphatidylglycerol (ditetradecanoyl, n-C14:0) → 2-Acyl-sn-glycero-3-phosphoglycerol (n-C14:0) + H+ + Tetradecanoate (n-C14:0)  (periplasm)
   Genes: WP_052100845.1

93. Phospholipase A2 (phosphatidylglycerol, n-C14:0) (periplasm)
   H2O + Phosphatidylglycerol (ditetradecanoyl, n-C14:0) → 1-Acyl-sn-glycero-3-phosphoglycerol (n-C14:0) + H+ + Tetradecanoate (n-C14:0)  (periplasm)
   Genes: WP_052100845.1

94. Lysophospholipase L1 (2-acylglycerophosphoglycerol, n-C14:0) (periplasm)
   1-Acyl-sn-glycero-3-phosphoglycerol (n-C14:0) + H2O → Glycerophosphoglycerol + H+ + Tetradecanoate (n-C14:0)  (periplasm)
   Genes: WP_081975010.1

95. Cardiolipin synthase (periplasmic, n-C14:1)
   2 Phosphatidylglycerol (ditetradec-7-enoyl, n-C14:1) ⇌ Cardiolipin (tetratetradec-7-enoyl, n-C14:1) + Glycerol  (periplasm)
   Genes: WP_036206298.1 or WP_052101314.1 or WP_052101523.1

96. Cardiolipin hydrolase (periplasm, n-C14:1)
   Cardiolipin (tetratetradec-7-enoyl, n-C14:1) + H2O → H+ + 1,2-ditetradec-7-enoyl-sn-glycerol 3-phosphate + Phosphatidylglycerol (ditetradec-7-enoyl, n-C14:1)  (periplasm)

97. Phosphatidate phosphatase (periplasmic, n-C14:1)
   H2O + 1,2-ditetradec-7-enoyl-sn-glycerol 3-phosphate → 1,2-Diacyl-sn-glycerol (ditetradec-7-enoyl, n-C14:1) + Phosphate  (periplasm)
   Genes: WP_052101227.1

98. Phospholipase A2 (phosphatidate, n-C14:1) (periplasm), EC 3.1.1.4
   H2O + 1,2-ditetradec-7-enoyl-sn-glycerol 3-phosphate → 1-tetradec-7-enoyl-sn-glycerol 3-phosphate + H+ + Tetradecenoate (n-C14:1)  (periplasm)
   Genes: WP_052100845.1

99. Lysophospholipase L1 (2-acylglycerophosphotidate, n-C14:1) (periplasm), EC 3.1.1.5
   1-tetradec-7-enoyl-sn-glycerol 3-phosphate + H2O → Glycerol 3-phosphate + H+ + Tetradecenoate (n-C14:1)  (periplasm)
   Genes: WP_081975010.1

100. Phospholipase A1 (phosphatidylglycerol, n-C14:1) (periplasm)
   H2O + Phosphatidylglycerol (ditetradec-7-enoyl, n-C14:1) → 2-Acyl-sn-glycero-3-phosphoglycerol (n-C14:1) + H+ + Tetradecenoate (n-C14:1)  (periplasm)
   Genes: WP_052100845.1

101. Phospholipase A2 (phosphatidylglycerol, n-C14:1) (periplasm)
   H2O + Phosphatidylglycerol (ditetradec-7-enoyl, n-C14:1) → 1-Acyl-sn-glycero-3-phosphoglycerol (n-C14:1) + H+ + Tetradecenoate (n-C14:1)  (periplasm)
   Genes: WP_052100845.1

102. Lysophospholipase L1 (2-acylglycerophosphoglycerol, n-C14:1) (periplasm)
   1-Acyl-sn-glycero-3-phosphoglycerol (n-C14:1) + H2O → Glycerophosphoglycerol + H+ + Tetradecenoate (n-C14:1)  (periplasm)
   Genes: WP_081975010.1

103. Cardiolipin synthase (periplasmic, n-C16:0)
   2 Phosphatidylglycerol (dihexadecanoyl, n-C16:0) ⇌ Cardiolipin (tetrahexadecanoyl, n-C16:0) + Glycerol  (periplasm)
   Genes: WP_036206298.1 or WP_052101314.1 or WP_052101523.1

104. Cardiolipin hydrolase (periplasm, n-C16:0)
   Cardiolipin (tetrahexadecanoyl, n-C16:0) + H2O → H+ + 1,2-dihexadecanoyl-sn-glycerol 3-phosphate + Phosphatidylglycerol (dihexadecanoyl, n-C16:0)  (periplasm)

105. Phospholipase A2 (phosphatidate, n-C16:0) (periplasm), EC 3.1.1.4
   H2O + 1,2-dihexadecanoyl-sn-glycerol 3-phosphate → 1-hexadecanoyl-sn-glycerol 3-phosphate + H+ + Hexadecanoate (n-C16:0)  (periplasm)
   Genes: WP_052100845.1

106. Lysophospholipase L1 (2-acylglycerophosphotidate, n-C16:0) (periplasm), EC 3.1.1.5
   1-hexadecanoyl-sn-glycerol 3-phosphate + H2O → Glycerol 3-phosphate + H+ + Hexadecanoate (n-C16:0)  (periplasm)
   Genes: WP_081975010.1

107. Phospholipase A1 (phosphatidylglycerol, n-C16:0) (periplasm)
   H2O + Phosphatidylglycerol (dihexadecanoyl, n-C16:0) → 2-Acyl-sn-glycero-3-phosphoglycerol (n-C16:0) + H+ + Hexadecanoate (n-C16:0)  (periplasm)
   Genes: WP_052100845.1

108. Phospholipase A2 (phosphatidylglycerol, n-C16:0) (periplasm)
   H2O + Phosphatidylglycerol (dihexadecanoyl, n-C16:0) → 1-Acyl-sn-glycero-3-phosphoglycerol (n-C16:0) + H+ + Hexadecanoate (n-C16:0)  (periplasm)
   Genes: WP_052100845.1

109. Lysophospholipase L1 (2-acylglycerophosphoglycerol, n-C16:0) (periplasm)
   1-Acyl-sn-glycero-3-phosphoglycerol (n-C16:0) + H2O → Glycerophosphoglycerol + H+ + Hexadecanoate (n-C16:0)  (periplasm)
   Genes: WP_081975010.1

110. Cardiolipin synthase (periplasmic, n-C16:1)
   2 Phosphatidylglycerol (dihexadec-9-enoyl, n-C16:1) ⇌ Cardiolipin (tetrahexadec-9-enoyl, n-C16:1) + Glycerol  (periplasm)
   Genes: WP_036206298.1 or WP_052101314.1 or WP_052101523.1

111. Cardiolipin hydrolase (periplasm, n-C16:1)
   Cardiolipin (tetrahexadec-9-enoyl, n-C16:1) + H2O → H+ + 1,2-dihexadec-9-enoyl-sn-glycerol 3-phosphate + Phosphatidylglycerol (dihexadec-9-enoyl, n-C16:1)  (periplasm)

112. Phospholipase A2 (phosphatidate, n-C16:1) (periplasm)
   H2O + 1,2-dihexadec-9-enoyl-sn-glycerol 3-phosphate → 1-hexadec-9-enoyl-sn-glycerol 3-phosphate + H+ + Hexadecenoate (n-C16:1)  (periplasm)
   Genes: WP_052100845.1

113. Lysophospholipase L1 (2-acylglycerophosphotidate, n-C16:1) (periplasm)
   1-hexadec-9-enoyl-sn-glycerol 3-phosphate + H2O → Glycerol 3-phosphate + H+ + Hexadecenoate (n-C16:1)  (periplasm)
   Genes: WP_081975010.1

114. Phospholipase A1 (phosphatidylglycerol, n-C16:1) (periplasm)
   H2O + Phosphatidylglycerol (dihexadec-9-enoyl, n-C16:1) → 2-Acyl-sn-glycero-3-phosphoglycerol (n-C16:1) + H+ + Hexadecenoate (n-C16:1)  (periplasm)
   Genes: WP_052100845.1

115. Phospholipase A2 (phosphatidylglycerol, n-C16:1) (periplasm)
   H2O + Phosphatidylglycerol (dihexadec-9-enoyl, n-C16:1) → 1-Acyl-sn-glycero-3-phosphoglycerol (n-C16:1) + H+ + Hexadecenoate (n-C16:1)  (periplasm)
   Genes: WP_052100845.1

116. Lysophospholipase L1 (2-acylglycerophosphoglycerol, n-C16:1) (periplasm)
   1-Acyl-sn-glycero-3-phosphoglycerol (n-C16:1) + H2O → Glycerophosphoglycerol + H+ + Hexadecenoate (n-C16:1)  (periplasm)
   Genes: WP_081975010.1

117. Cardiolipin synthase (periplasmic, n-C18:0)
   2 Phosphatidylglycerol (dioctadecanoyl, n-C18:0) ⇌ Cardiolipin (tetraoctadecanoyl, n-C18:0) + Glycerol  (periplasm)
   Genes: WP_036206298.1 or WP_052101314.1 or WP_052101523.1

118. Cardiolipin hydrolase (periplasm, n-C18:0)
   Cardiolipin (tetraoctadecanoyl, n-C18:0) + H2O → H+ + 1,2-dioctadecanoyl-sn-glycerol 3-phosphate + Phosphatidylglycerol (dioctadecanoyl, n-C18:0)  (periplasm)

119. Phospholipase A2 (phosphatidate, n-C18:0) (periplasm), EC 3.1.1.4
   H2O + 1,2-dioctadecanoyl-sn-glycerol 3-phosphate → 1-octadecanoyl-sn-glycerol 3-phosphate + H+ + Octadecanoate (n-C18:0)  (periplasm)
   Genes: WP_052100845.1

120. Lysophospholipase L1 (2-acylglycerophosphotidate, n-C18:0) (periplasm), EC 3.1.1.5
   1-octadecanoyl-sn-glycerol 3-phosphate + H2O → Glycerol 3-phosphate + H+ + Octadecanoate (n-C18:0)  (periplasm)
   Genes: WP_081975010.1

121. Phospholipase A1 (phosphatidylglycerol, n-C18:0) (periplasm)
   H2O + Phosphatidylglycerol (dioctadecanoyl, n-C18:0) → 2-Acyl-sn-glycero-3-phosphoglycerol (n-C18:0) + H+ + Octadecanoate (n-C18:0)  (periplasm)
   Genes: WP_052100845.1

122. Phospholipase A2 (phosphatidylglycerol, n-C18:0) (periplasm)
   H2O + Phosphatidylglycerol (dioctadecanoyl, n-C18:0) → 1-Acyl-sn-glycero-3-phosphoglycerol (n-C18:0) + H+ + Octadecanoate (n-C18:0)  (periplasm)
   Genes: WP_052100845.1

123. Lysophospholipase L1 (2-acylglycerophosphoglycerol, n-C18:0) (periplasm)
   1-Acyl-sn-glycero-3-phosphoglycerol (n-C18:0) + H2O → Glycerophosphoglycerol + H+ + Octadecanoate (n-C18:0)  (periplasm)
   Genes: WP_081975010.1

124. Cardiolipin synthase (periplasmic, n-C18:1)
   2 Phosphatidylglycerol (dioctadec-11-enoyl, n-C18:1) ⇌ Cardiolipin (tetraoctadec-11-enoyl, n-C18:1) + Glycerol  (periplasm)
   Genes: WP_036206298.1 or WP_052101314.1 or WP_052101523.1

125. Cardiolipin hydrolase (periplasm, n-C18:1)
   Cardiolipin (tetraoctadec-11-enoyl, n-C18:1) + H2O → H+ + 1,2-dioctadec-11-enoyl-sn-glycerol 3-phosphate + Phosphatidylglycerol (dioctadec-11-enoyl, n-C18:1)  (periplasm)

126. Phospholipase A2 (phosphatidate, n-C18:1) (periplasm)
   H2O + 1,2-dioctadec-11-enoyl-sn-glycerol 3-phosphate → 1-octadec-11-enoyl-sn-glycerol 3-phosphate + H+ + Octadecenoate (n-C18:1)  (periplasm)
   Genes: WP_052100845.1

127. Lysophospholipase L1 (2-acylglycerophosphotidate, n-C18:1) (periplasm)
   1-octadec-11-enoyl-sn-glycerol 3-phosphate + H2O → Glycerol 3-phosphate + H+ + Octadecenoate (n-C18:1)  (periplasm)
   Genes: WP_081975010.1

128. Phospholipase A1 (phosphatidylglycerol, n-C18:1) (periplasm)
   H2O + Phosphatidylglycerol (dioctadec-11-enoyl, n-C18:1) → 2-Acyl-sn-glycero-3-phosphoglycerol (n-C18:1) + H+ + Octadecenoate (n-C18:1)  (periplasm)
   Genes: WP_052100845.1

129. Phospholipase A2 (phosphatidylglycerol, n-C18:1) (periplasm)
   H2O + Phosphatidylglycerol (dioctadec-11-enoyl, n-C18:1) → 1-Acyl-sn-glycero-3-phosphoglycerol (n-C18:1) + H+ + Octadecenoate (n-C18:1)  (periplasm)
   Genes: WP_052100845.1

130. Lysophospholipase L1 (2-acylglycerophosphoglycerol, n-C18:1) (periplasm)
   1-Acyl-sn-glycero-3-phosphoglycerol (n-C18:1) + H2O → Glycerophosphoglycerol + H+ + Octadecenoate (n-C18:1)  (periplasm)
   Genes: WP_081975010.1

131. Phosphatidylglycerol phosphate phosphatase (periplasm, n-C14:0)
   H2O + Phosphatidylglycerophosphate (ditetradecanoyl, n-C14:0) → Phosphatidylglycerol (ditetradecanoyl, n-C14:0) + Phosphate  (periplasm)
   Genes: WP_052101227.1

132. Phosphatidylglycerol phosphate phosphatase (periplasm, n-C14:1)
   H2O + Phosphatidylglycerophosphate (ditetradec-7-enoyl, n-C14:1) → Phosphatidylglycerol (ditetradec-7-enoyl, n-C14:1) + Phosphate  (periplasm)
   Genes: WP_052101227.1

133. Phosphatidylglycerol phosphate phosphatase (periplasm, n-C16:0), EC 3.1.3.27
   H2O + Phosphatidylglycerophosphate (dihexadecanoyl, n-C16:0) → Phosphatidylglycerol (dihexadecanoyl, n-C16:0) + Phosphate  (periplasm)
   Genes: WP_052101227.1

134. Phosphatidylglycerol phosphate phosphatase (periplasm, n-C16:1), EC 3.1.3.27
   H2O + Phosphatidylglycerophosphate (dihexadec-9-enoyl, n-C16:1) → Phosphatidylglycerol (dihexadec-9-enoyl, n-C16:1) + Phosphate  (periplasm)
   Genes: WP_052101227.1

135. Phosphatidylglycerol phosphate phosphatase (periplasm, n-C18:0), EC 3.1.3.27
   H2O + Phosphatidylglycerophosphate (dioctadecanoyl, n-C18:0) → Phosphatidylglycerol (dioctadecanoyl, n-C18:0) + Phosphate  (periplasm)
   Genes: WP_052101227.1

136. Phosphatidylglycerol phosphate phosphatase (periplasm, n-C18:1), EC 3.1.3.27
   H2O + Phosphatidylglycerophosphate (dioctadec-11-enoyl, n-C18:1) → Phosphatidylglycerol (dioctadec-11-enoyl, n-C18:1) + Phosphate  (periplasm)
   Genes: WP_052101227.1

137. Phospholipase A1 (phosphatidylethanolamine, n-C12:0) (periplasm)
   H2O + Phosphatidylethanolamine (didodecanoyl, n-C12:0) → 2-Acyl-sn-glycero-3-phosphoethanolamine (n-C12:0) + Dodecanoate (n-C12:0) + H+  (periplasm)
   Genes: WP_052100845.1

138. Phospholipase A1 (phosphatidylethanolamine, n-C14:0) (periplasm)
   H2O + Phosphatidylethanolamine (ditetradecanoyl, n-C14:0) → 2-Acyl-sn-glycero-3-phosphoethanolamine (n-C14:0) + H+ + Tetradecanoate (n-C14:0)  (periplasm)
   Genes: WP_052100845.1

139. Phospholipase A1 (phosphatidylethanolamine, n-C14:1) (periplasm)
   H2O + Phosphatidylethanolamine (ditetradec-7-enoyl, n-C14:1) → 2-Acyl-sn-glycero-3-phosphoethanolamine (n-C14:1) + H+ + Tetradecenoate (n-C14:1)  (periplasm)
   Genes: WP_052100845.1

140. Phospholipase A1 (phosphatidylethanolamine, n-C16:0) (periplasm), EC 3.1.1.32
   H2O + Phosphatidylethanolamine (dihexadecanoyl, n-C16:0) → 2-Acyl-sn-glycero-3-phosphoethanolamine (n-C16:0) + H+ + Hexadecanoate (n-C16:0)  (periplasm)
   Genes: WP_052100845.1

141. Phospholipase A1 (phosphatidylethanolamine, n-C16:1) (periplasm)
   H2O + Phosphatidylethanolamine (dihexadec-9enoyl, n-C16:1) → 2-Acyl-sn-glycero-3-phosphoethanolamine (n-C16:1) + H+ + Hexadecenoate (n-C16:1)  (periplasm)
   Genes: WP_052100845.1

142. Phospholipase A1 (phosphatidylethanolamine, n-C18:0) (periplasm), EC 3.1.1.32
   H2O + Phosphatidylethanolamine (dioctadecanoyl, n-C18:0) → 2-Acyl-sn-glycero-3-phosphoethanolamine (n-C18:0) + H+ + Octadecanoate (n-C18:0)  (periplasm)
   Genes: WP_052100845.1

143. Phospholipase A1 (phosphatidylethanolamine, n-C18:1) (periplasm)
   H2O + Phosphatidylethanolamine (dioctadec-11-enoyl, n-C18:1) → 2-Acyl-sn-glycero-3-phosphoethanolamine (n-C18:1) + H+ + Octadecenoate (n-C18:1)  (periplasm)
   Genes: WP_052100845.1

144. Phospholipase A2 (phosphatidylethanolamine, n-C12:0) (periplasm)
   H2O + Phosphatidylethanolamine (didodecanoyl, n-C12:0) → 1-Acyl-sn-glycero-3-phosphoethanolamine (n-C12:0) + Dodecanoate (n-C12:0) + H+  (periplasm)
   Genes: WP_052100845.1

145. Lysophospholipase L1 (2-acylglycerophosphoethanolamine, n-C12:0) (periplasm)
   1-Acyl-sn-glycero-3-phosphoethanolamine (n-C12:0) + H2O → Dodecanoate (n-C12:0) + Sn-Glycero-3-phosphoethanolamine + H+  (periplasm)
   Genes: WP_081975010.1

146. Phospholipase A2 (phosphatidylethanolamine, n-C14:0) (periplasm)
   H2O + Phosphatidylethanolamine (ditetradecanoyl, n-C14:0) → 1-Acyl-sn-glycero-3-phosphoethanolamine (n-C14:0) + H+ + Tetradecanoate (n-C14:0)  (periplasm)
   Genes: WP_052100845.1

147. Lysophospholipase L1 (2-acylglycerophosphoethanolamine, n-C14:0) (periplasm)
   1-Acyl-sn-glycero-3-phosphoethanolamine (n-C14:0) + H2O → Sn-Glycero-3-phosphoethanolamine + H+ + Tetradecanoate (n-C14:0)  (periplasm)
   Genes: WP_081975010.1

148. Phospholipase A2 (phosphatidylethanolamine, n-C14:1) (periplasm)
   H2O + Phosphatidylethanolamine (ditetradec-7-enoyl, n-C14:1) → 1-Acyl-sn-glycero-3-phosphoethanolamine (n-C14:1) + H+ + Tetradecenoate (n-C14:1)  (periplasm)
   Genes: WP_052100845.1

149. Lysophospholipase L1 (2-acylglycerophosphoethanolamine, n-C14:1) (periplasm)
   1-Acyl-sn-glycero-3-phosphoethanolamine (n-C14:1) + H2O → Sn-Glycero-3-phosphoethanolamine + H+ + Tetradecenoate (n-C14:1)  (periplasm)
   Genes: WP_081975010.1

150. Phospholipase A2 (phosphatidylethanolamine, n-C16:0) (periplasm)
   H2O + Phosphatidylethanolamine (dihexadecanoyl, n-C16:0) → 1-Acyl-sn-glycero-3-phosphoethanolamine (n-C16:0) + H+ + Hexadecanoate (n-C16:0)  (periplasm)
   Genes: WP_052100845.1

151. Lysophospholipase L1 (2-acylglycerophosphoethanolamine, n-C16:0) (periplasm)
   1-Acyl-sn-glycero-3-phosphoethanolamine (n-C16:0) + H2O → Sn-Glycero-3-phosphoethanolamine + H+ + Hexadecanoate (n-C16:0)  (periplasm)
   Genes: WP_081975010.1

152. Phospholipase A2 (phosphatidylethanolamine, n-C16:1) (periplasm)
   H2O + Phosphatidylethanolamine (dihexadec-9enoyl, n-C16:1) → 1-Acyl-sn-glycero-3-phosphoethanolamine (n-C16:1) + H+ + Hexadecenoate (n-C16:1)  (periplasm)
   Genes: WP_052100845.1

153. Lysophospholipase L1 (2-acylglycerophosphoethanolamine, n-C16:1) (periplasm)
   1-Acyl-sn-glycero-3-phosphoethanolamine (n-C16:1) + H2O → Sn-Glycero-3-phosphoethanolamine + H+ + Hexadecenoate (n-C16:1)  (periplasm)
   Genes: WP_081975010.1

154. Phospholipase A2 (phosphatidylethanolamine, n-C18:0) (periplasm)
   H2O + Phosphatidylethanolamine (dioctadecanoyl, n-C18:0) → 1-Acyl-sn-glycero-3-phosphoethanolamine (n-C18:0) + H+ + Octadecanoate (n-C18:0)  (periplasm)
   Genes: WP_052100845.1

155. Lysophospholipase L1 (2-acylglycerophosphoethanolamine, n-C18:0) (periplasm)
   1-Acyl-sn-glycero-3-phosphoethanolamine (n-C18:0) + H2O → Sn-Glycero-3-phosphoethanolamine + H+ + Octadecanoate (n-C18:0)  (periplasm)
   Genes: WP_081975010.1

156. Phospholipase A2 (phosphatidylethanolamine, n-C18:1) (periplasm)
   H2O + Phosphatidylethanolamine (dioctadec-11-enoyl, n-C18:1) → 1-Acyl-sn-glycero-3-phosphoethanolamine (n-C18:1) + H+ + Octadecenoate (n-C18:1)  (periplasm)
   Genes: WP_052100845.1

157. Lysophospholipase L1 (2-acylglycerophosphoethanolamine, n-C18:1) (periplasm)
   1-Acyl-sn-glycero-3-phosphoethanolamine (n-C18:1) + H2O → Sn-Glycero-3-phosphoethanolamine + H+ + Octadecenoate (n-C18:1)  (periplasm)
   Genes: WP_081975010.1

Subsystem: Glycerophospholipid metabolism